IMP biosynthesis via salvage pathway in Nocardia wallacei

Class: Purine metabolism. Proteins placed by automatic annotation (unreviewed entries).

Sub-pathway: IMP from hypoxanthine
Step 1 of 1: hypoxanthine phosphoribosyltransferase (EC 2.4.2.8). Genes: hpt (NWFMUON74_04030, A0A7G1KCR3)
  GMP + diphosphate = guanine + 5-phospho-alpha-D-ribose 1-diphosphate [RHEA:25424]
  IMP + diphosphate = hypoxanthine + 5-phospho-alpha-D-ribose 1-diphosphate [RHEA:17973]
